Pathway: Phenylalanine metabolism - Crocuta crocuta (spotted hyena)
KEGG pathway ccru00360
Organism: Crocuta crocuta (spotted hyena) (Eukaryotes > Animals > Mammals > Carnivora)
Projected from a reference pathway through KEGG orthologs, so not all of it need apply to this organism.
Only part of this genome's gene assignments is listed here.
Class: Metabolism > Amino acid metabolism

## Reactions
Phenylacetyl-CoA => Phenylacetylglycine. Phenylacetyl-CoA + Glycine <=> Phenylacetylglycine + CoA (R05841, EC 2.3.1.192). Catalysed by glycine N-phenylacetyltransferase: 144218864.
Phenylpyruvate <=> L-Phenylalanine. L-Phenylalanine + 2-Oxoglutarate <=> Phenylpyruvate + L-Glutamate (R00694, EC 2.6.1.1, 2.6.1.5). Catalysed by tyrosine aminotransferase: TAT (144225175); aspartate aminotransferase, mitochondrial: GOT2 (144220915).
Phenylacetaldehyde <=> Phenylacetic acid. Phenylacetaldehyde + NAD+ + H2O <=> Phenylacetic acid + NADH + H+ (R02536, EC 1.2.1.5). Catalysed by aldehyde dehydrogenase (NAD(P)+): 144217163.
Phenylacetaldehyde <=> Phenylacetic acid. Phenylacetaldehyde + NADP+ + H2O <=> Phenylacetic acid + NADPH + H+ (R02537, EC 1.2.1.5). Catalysed by aldehyde dehydrogenase (NAD(P)+): 144217163.
Phenylpyruvate <=> 2-Hydroxy-3-phenylpropenoate (R01378, EC 5.3.2.1). Catalysed by phenylpyruvate tautomerase: MIF (144216492).
L-Phenylalanine => Phenylpyruvate. L-Phenylalanine + H2O + Oxygen <=> Phenylpyruvate + Ammonia + Hydrogen peroxide (R00689, EC 1.4.3.2). Catalysed by L-amino-acid oxidase: IL4I1 (144217796), 144221613.
L-Phenylalanine => Phenethylamine. L-Phenylalanine <=> Phenethylamine + CO2 (R00699, EC 4.1.1.28). Catalysed by aromatic-L-amino-acid/L-tryptophan decarboxylase: DDC (144245784).
Phenethylamine <=> Phenylacetaldehyde. Phenethylamine + Oxygen + H2O <=> Phenylacetaldehyde + Ammonia + Hydrogen peroxide (R02613, EC 1.4.3.4). Catalysed by monoamine oxidase: MAOB (144235110), MAOA (144235116).
